A KEGG organism pathway
Organism: Fructilactobacillus carniphilus (Prokaryotes > Bacteria > Bacilli > Fructilactobacillus)
Projected from a reference pathway through KEGG orthologs, so not all of it need apply to this organism.
Only part of this genome's gene assignments is listed here.

## Reactions
* D-Glucose 1-phosphate => UDP-glucose. UTP + D-Glucose 1-phosphate <=> Diphosphate + UDP-glucose (R00289, EC 2.7.7.9). Catalysed by UTP--glucose-1-phosphate uridylyltransferase: galU (M3M37_05770).
* D-Glucose => D-Glucose 6-phosphate. ATP + D-Glucose <=> ADP + D-Glucose 6-phosphate (R00299, EC 2.7.1.2). Catalysed by glucokinase: M3M37_02820.
* Maltose => D-Glucose. Maltose + H2O <=> 2 D-Glucose (R00028, EC 3.2.1.20). Catalysed by alpha-glucosidase: M3M37_05930.
* Sucrose => D-Glucose + D-Fructose. Sucrose + H2O <=> D-Fructose + D-Glucose (R00801, EC 3.2.1.20, 3.2.1.26). Catalysed by alpha-glucosidase: M3M37_05930; beta-fructofuranosidase: M3M37_05870.
* Sucrose 6-phosphate => D-Fructose + D-Glucose 6-phosphate. Sucrose 6-phosphate + H2O <=> D-Fructose + D-Glucose 6-phosphate (R03921, EC 3.2.1.26). Catalysed by beta-fructofuranosidase: M3M37_05870.
* Sucrose => D-Fructose + Dextran. Sucrose + Dextran <=> D-Fructose + Dextran (R02120, EC 2.4.1.5). Catalysed by dextransucrase: M3M37_02425.

This pathway is Starch and sucrose metabolism - Fructilactobacillus carniphilus.
KEGG pathway fcp00500
Class: Metabolism > Carbohydrate metabolism
